Selenocysteinyl-tRNA(Sec) biosynthesis in Georgenia muralis

Class: Aminoacyl-tRNA biosynthesis. Proteins placed by automatic annotation (unreviewed entries).

Sub-pathway: L-seryl-tRNA(Sec) from L-serine and tRNA(Sec)
Step 1 of 1: serine--tRNA ligase (EC 6.1.1.11). Genes: serS (EDD32_1504, A0A3N4Z539)
  tRNA(Ser) + L-serine + ATP = L-seryl-tRNA(Ser) + AMP + diphosphate + H(+) [RHEA:12292]
  tRNA(Sec) + L-serine + ATP = L-seryl-tRNA(Sec) + AMP + diphosphate + H(+) [RHEA:42580]

Sub-pathway: selenocysteinyl-tRNA(Sec) from L-seryl-tRNA(Sec) (bacterial route)
Step 1 of 1: L-seryl-tRNA(Sec) selenium transferase (EC 2.9.1.1). Genes: selA (EDD32_2024, A0A3N4Z536)
  L-seryl-tRNA(Sec) + selenophosphate + H(+) = L-selenocysteinyl-tRNA(Sec) + phosphate [RHEA:22728]
